Organism: Bradyrhizobium commune. Proteins placed by automatic annotation (unreviewed entries).

Member: gamma-glutamyltransferase (EC 2.3.2.2); glutathione gamma-glutamate hydrolase (EC 3.4.19.13). Genes: ggt (IC761_01255, A0A7S9D6A7)
  an N-terminal (5-L-glutamyl)-[peptide] + an alpha-amino acid = 5-L-glutamyl amino acid + an N-terminal L-alpha-aminoacyl-[peptide] [RHEA:23904]
  glutathione + H2O = L-cysteinylglycine + L-glutamate [RHEA:28807]
  an S-substituted glutathione + H2O = an S-substituted L-cysteinylglycine + L-glutamate [RHEA:59468]
Member: glutathione gamma-glutamate hydrolase (EC 3.4.19.13); gamma-glutamyltransferase (EC 2.3.2.2). Genes: ggt (IC761_00340, A0A7S9D5X6)
  glutathione + H2O = L-cysteinylglycine + L-glutamate [RHEA:28807]
  an N-terminal (5-L-glutamyl)-[peptide] + an alpha-amino acid = 5-L-glutamyl amino acid + an N-terminal L-alpha-aminoacyl-[peptide] [RHEA:23904]
  an S-substituted glutathione + H2O = an S-substituted L-cysteinylglycine + L-glutamate [RHEA:59468]
Member: glutathione gamma-glutamate hydrolase (EC 3.4.19.13); gamma-glutamyltransferase (EC 2.3.2.2). Genes: ggt (IC761_27305, A0A7S9D2V9)
  an S-substituted glutathione + H2O = an S-substituted L-cysteinylglycine + L-glutamate [RHEA:59468]
  an N-terminal (5-L-glutamyl)-[peptide] + an alpha-amino acid = 5-L-glutamyl amino acid + an N-terminal L-alpha-aminoacyl-[peptide] [RHEA:23904]
  glutathione + H2O = L-cysteinylglycine + L-glutamate [RHEA:28807]

Pathway: glutathione metabolism (sulfur metabolism) in Bradyrhizobium commune.
